Ligand: Gad1
Organism: Drosophila melanogaster
Protein name: Glutamate decarboxylase

Receptors in cell-cell communication lists:
mtt: listed by FlyPhoneDB2; other; moderate rank; prediction